beta-Alanine metabolism in Mycobacterium paraense
Subsystem of 767916.3 (emmamglass/ProbioticsAndWomensHealth), a genome-scale metabolic model of Mycobacterium paraense. It holds 8 reactions and 94 genes.
The model file names no subsystems; reactions are grouped by the subsystem or pathway that their identifiers have in BiGG, VMH, KEGG or MetaCyc, so a group may be only a fragment of its pathway.
Identifiers like myv:G155_01255 are KEGG genes, often of other species, which seem to stand in for this genome's matching genes.

reaction | equation | compartment | EC | gene rule | PMID
3-aminopropanal:NAD+ oxidoreductase | 3-Aminopropanal + H2O + NAD <=> beta-Alanine + NADH + 2 H+ | cytosol | 1.2.1.-, 1.2.1.19, 1.2.1.3 | myv:G155_01255 or cgd:CR3_4330 or myo:OEM_34260 or myo:OEM_50510 or mshg:MSG_00310 or myo:OEM_06140 or mid:MIP_07359 or mia:OCU_13130 or mir:OCQ_12480 or mia:OCU_17300 or sld:T261_0279 or mav:MAV_1275 or mdu:MDUV_35040 or mmal:CKJ54_04045 | -
Pantoate:Beta-Alanine Ligase (Amp-Forming) | Pantoate + ATP + beta-Alanine => PAN + PPi + AMP + 2 H+ | cytosol | 6.3.2.1 | mpa:MAP_0456 | -
3-Aminopropanoate:2-oxoglutarate aminotransferase | 2-Oxoglutarate + beta-Alanine <=> L-Glutamate + 3-Oxopropanoate | cytosol | 2.6.1.19, 2.6.1.55 | mav:MAV_3470 | -
3-Oxopropanoate:NAD+ oxidoreductase (decarboxylating, | 3-Oxopropanoate + NAD + CoA <=> NADH + CO2 + Acetyl-CoA | cytosol | 1.2.1.18, 1.2.1.27 | mshg:MSG_00966 | -
3-Oxopropanoate:NADP+ oxidoreductase (decarboxylating, | NADP + CoA + 3-Oxopropanoate <=> NADPH + CO2 + Acetyl-CoA | cytosol | 1.2.1.18 | mshg:MSG_00966 | -
L-Aspartate 1-Carboxy-Lyase (Beta-Alanine-Forming) | L-Aspartate + H+ => beta-Alanine + CO2 | cytosol | 4.1.1.11, 4.1.1.15 | mmm:W7S_02270 or mfj:MFLOJ_24540 | -
3-Hydroxypropionyl-CoA hydro-lyase | 3-Hydroxypropanoyl-CoA <=> H2O + Acrylyl-CoA | cytosol | 4.2.1.116, 4.2.1.17 | mul:MUL_0713 or mid:MIP_05294 or sdf:ACG33_12435 or mfj:MFLOJ_07420 or mpa:MAP_0683 or mpa:MAP_3087c or mnv:MNVI_25100 or stri:C7M71_000520 or sphs:ETR14_09365 or mhad:B586_03625 or mfj:MFLOJ_41210 or mav:MAV_1283 or mye:AB431_24730 or mav:MAV_4951 or mav:MAV_4499 or mmv:MYCMA_0431 or myo:OEM_14500 or mfj:MFLOJ_07070 or mpa:MAP_1486c or mkn:MKAN_08175 or mhas:MHAS_00736 or mav:MAV_3307 or mcht:MCHIJ_42380 or mav:MAV_1028 or mit:OCO_07560 or myv:G155_10005 or mfj:MFLOJ_40860 or mtu:Rv0456c or mfj:MFLOJ_05350 or mkn:MKAN_13990 or mid:MIP_05062 or dex:HWD60_13890 or mfj:MFLOJ_45810 or mmm:W7S_07400 or mfj:MFLOJ_18490 or mli:MULP_04610 or mavi:RC58_16325 or mao:MAP4_4227 or mbk:K60_027710 | -
Propanoyl-Coa:(Acceptor) 2,3-Oxidoreductase | Acrylyl-CoA + FADH2 => FAD + Propionyl-CoA | cytosol | 1.3.99.3 | mtuc:J113_21320 or rpa:RPA1710 or mit:OCO_49710 or mia:OCU_02740 or rpx:Rpdx1_4212 or mmal:CKJ54_23125 or mmi:MMAR_3982 or gor:KTR9_2786 or rca:Rcas_1889 or mchi:AN480_05965 or reh:H16_B0722 or mpa:MAP_3122 or mid:MIP_00040 or rpe:RPE_3823 or rin:ACS15_4403 or rpa:RPA1708 or mmal:CKJ54_18420 or mfj:MFLOJ_36550 or rpa:RPA1709 or cuh:BJN34_31060 or rpa:RPA1236 or mxe:MYXE_09170 or rha:RHA1_ro10306 or psee:FRP1_20730 or fal:FRAAL2621 or eke:EK0264_09235 or mpa:MAP_3539c or hyn:F9K07_22795 or mgo:AFA91_09830 or mit:OCO_07720 or rpt:Rpal_1908 or mit:OCO_38700 or rpc:RPC_2197 or fre:Franean1_4497 or psey:GU243_03785 or rpa:RPA4798 | -

Genes: mtuc:J113_21320, rpa:RPA1710, mit:OCO_49710, mia:OCU_02740, rpx:Rpdx1_4212, mmal:CKJ54_23125, mmi:MMAR_3982, gor:KTR9_2786, rca:Rcas_1889, mchi:AN480_05965, reh:H16_B0722, mpa:MAP_3122, mid:MIP_00040, rpe:RPE_3823, rin:ACS15_4403, rpa:RPA1708, mmal:CKJ54_18420, mfj:MFLOJ_36550, rpa:RPA1709, cuh:BJN34_31060, rpa:RPA1236, mxe:MYXE_09170, rha:RHA1_ro10306, psee:FRP1_20730, fal:FRAAL2621, eke:EK0264_09235, mpa:MAP_3539c, hyn:F9K07_22795, mgo:AFA91_09830, mit:OCO_07720, rpt:Rpal_1908, mit:OCO_38700, rpc:RPC_2197, fre:Franean1_4497, psey:GU243_03785, rpa:RPA4798, myv:G155_01255, cgd:CR3_4330, myo:OEM_34260, myo:OEM_50510, mshg:MSG_00310, myo:OEM_06140, mid:MIP_07359, mia:OCU_13130, mir:OCQ_12480, mia:OCU_17300, sld:T261_0279, mav:MAV_1275, mdu:MDUV_35040, mmal:CKJ54_04045, mpa:MAP_0456, mmm:W7S_02270, mfj:MFLOJ_24540, mul:MUL_0713, mid:MIP_05294, sdf:ACG33_12435, mfj:MFLOJ_07420, mpa:MAP_0683, mpa:MAP_3087c, mnv:MNVI_25100, stri:C7M71_000520, sphs:ETR14_09365, mhad:B586_03625, mfj:MFLOJ_41210, mav:MAV_1283, mye:AB431_24730, mav:MAV_4951, mav:MAV_4499, mmv:MYCMA_0431, myo:OEM_14500, mfj:MFLOJ_07070, mpa:MAP_1486c, mkn:MKAN_08175, mhas:MHAS_00736, mav:MAV_3307, mcht:MCHIJ_42380, mav:MAV_1028, mit:OCO_07560, myv:G155_10005, mfj:MFLOJ_40860, mtu:Rv0456c, mfj:MFLOJ_05350, mkn:MKAN_13990, mid:MIP_05062, dex:HWD60_13890, mfj:MFLOJ_45810, mmm:W7S_07400, mfj:MFLOJ_18490, mli:MULP_04610, mavi:RC58_16325, mao:MAP4_4227, mbk:K60_027710, mshg:MSG_00966, mav:MAV_3470